Selenocysteinyl-tRNA(Sec) biosynthesis in Aquicella siphonis

Class: Aminoacyl-tRNA biosynthesis. Proteins placed by automatic annotation (unreviewed entries).

Sub-pathway: L-seryl-tRNA(Sec) from L-serine and tRNA(Sec)
Step 1 of 1: serine--tRNA ligase (EC 6.1.1.11). Genes: serS (AQUSIP_12380, A0A5E4PHL3)
  tRNA(Sec) + L-serine + ATP = L-seryl-tRNA(Sec) + AMP + diphosphate + H(+) [RHEA:42580]
  tRNA(Ser) + L-serine + ATP = L-seryl-tRNA(Ser) + AMP + diphosphate + H(+) [RHEA:12292]
